Cell cycle organisation > mitosis and meiosis > meiotic recombination > meiotic crossover > class I interference-sensitive crossover pathway
Capsicum annuum, MapMan bin assignment (PLAZA 5.0)

Identifier: 13.3.5.5.1
Parent bin: Cell cycle organisation > mitosis and meiosis > meiotic recombination > meiotic crossover
Child terms with annotated genes: Cell cycle organisation > mitosis and meiosis > meiotic recombination > meiotic crossover > class I interference-sensitive crossover pathway > DNA helicase (RCK/MER3) (2); Cell cycle organisation > mitosis and meiosis > meiotic recombination > meiotic crossover > class I interference-sensitive crossover pathway > MSH4-MSH5 Holliday junction stabilizing heterodimer (2); Cell cycle organisation > mitosis and meiosis > meiotic recombination > meiotic crossover > class I interference-sensitive crossover pathway > transverse filament protein of synaptonemal complex (ZYP1/ZIP1) (2); Cell cycle organisation > mitosis and meiosis > meiotic recombination > meiotic crossover > class I interference-sensitive crossover pathway > SHOC1-PTD heterodimer (3); Cell cycle organisation > mitosis and meiosis > meiotic recombination > meiotic crossover > class I interference-sensitive crossover pathway > accessory protein (SPO22/ZIP4) (1); Cell cycle organisation > mitosis and meiosis > meiotic recombination > meiotic crossover > class I interference-sensitive crossover pathway > double Holliday junction resolving protein (MLH3) (1); Cell cycle organisation > mitosis and meiosis > meiotic recombination > meiotic crossover > class I interference-sensitive crossover pathway > pachytene checkpoint protein (PCH2/CRC1) (1); Cell cycle organisation > mitosis and meiosis > meiotic recombination > meiotic crossover > class I interference-sensitive crossover pathway > accessory protein (HEI10/ZIP3) (1); Cell cycle organisation > mitosis and meiosis > meiotic recombination > meiotic crossover > class I interference-sensitive crossover pathway > accessory protein (BVF1) (1)

Cell cycle organisation > mitosis and meiosis > meiotic recombination > meiotic crossover > class I interference-sensitive crossover pathway > DNA helicase (RCK/MER3) (2):
CAN.G1484.1, CAN.G1799.14

Cell cycle organisation > mitosis and meiosis > meiotic recombination > meiotic crossover > class I interference-sensitive crossover pathway > MSH4-MSH5 Holliday junction stabilizing heterodimer (2):
- CAN.G1227.20
- CAN.G1568.1

Cell cycle organisation > mitosis and meiosis > meiotic recombination > meiotic crossover > class I interference-sensitive crossover pathway > transverse filament protein of synaptonemal complex (ZYP1/ZIP1) (2):
- CAN.G101.20
- CAN.G1227.18

Cell cycle organisation > mitosis and meiosis > meiotic recombination > meiotic crossover > class I interference-sensitive crossover pathway > SHOC1-PTD heterodimer (3):
CAN.G27.3, CAN.G490.30, CAN.G14.56

Cell cycle organisation > mitosis and meiosis > meiotic recombination > meiotic crossover > class I interference-sensitive crossover pathway > accessory protein (SPO22/ZIP4) (1):
CAN.G1468.3

Cell cycle organisation > mitosis and meiosis > meiotic recombination > meiotic crossover > class I interference-sensitive crossover pathway > double Holliday junction resolving protein (MLH3) (1):
CAN.G1238.14

Cell cycle organisation > mitosis and meiosis > meiotic recombination > meiotic crossover > class I interference-sensitive crossover pathway > pachytene checkpoint protein (PCH2/CRC1) (1):
- CAN.G648.11

Cell cycle organisation > mitosis and meiosis > meiotic recombination > meiotic crossover > class I interference-sensitive crossover pathway > accessory protein (HEI10/ZIP3) (1):
- CAN.G68.2

Cell cycle organisation > mitosis and meiosis > meiotic recombination > meiotic crossover > class I interference-sensitive crossover pathway > accessory protein (BVF1) (1):
CAN.G242.7
